Organism: Solanum lycopersicum
Source: MapMan bin assignment (MapMan store resource 539)

Genes assigned to this bin (1):
- SDH (sorbitol related enzyme)

MapMan bin: Carbohydrate metabolism > sorbitol metabolism > sorbitol dehydrogenase
Identifier: 3.5.2
Parent bin: Carbohydrate metabolism > sorbitol metabolism
